Carbohydrate metabolism > oligosaccharide metabolism
Pisum sativum, MapMan bin assignment (PLAZA 5.0)

Identifier: 3.4
Parent bin: Carbohydrate metabolism
Child terms with annotated genes: Carbohydrate metabolism > oligosaccharide metabolism > galactinol synthase (2); Carbohydrate metabolism > oligosaccharide metabolism > raffinose synthase (2); Carbohydrate metabolism > oligosaccharide metabolism > stachyose synthase (1); Carbohydrate metabolism > oligosaccharide metabolism > raffinose alpha-galactosidase (1); Carbohydrate metabolism > oligosaccharide metabolism > galactinol-sucrose galactosyltransferase (2)

Carbohydrate metabolism > oligosaccharide metabolism > galactinol synthase (2):
- Psat6g153600
- Psat3g018520

Carbohydrate metabolism > oligosaccharide metabolism > raffinose synthase (2):
Psat1g055560, Psat0s2597g0160

Carbohydrate metabolism > oligosaccharide metabolism > stachyose synthase (1):
- Psat0s3224g0200

Carbohydrate metabolism > oligosaccharide metabolism > raffinose alpha-galactosidase (1):
- Psat3g072120

Carbohydrate metabolism > oligosaccharide metabolism > galactinol-sucrose galactosyltransferase (2):
- Psat2g005600
- Psat4g039000
